Phosphatidylethanolamine biosynthesis in Bradyrhizobium daqingense

Class: Phospholipid metabolism. Proteins placed by automatic annotation (unreviewed entries).

Sub-pathway: phosphatidylethanolamine from CDP-diacylglycerol
Step 2 of 2: phosphatidylserine decarboxylase (EC 4.1.1.65). Genes: psd (IQ17_05397, A0A562KV68)
  a 1,2-diacyl-sn-glycero-3-phospho-L-serine + H(+) = a 1,2-diacyl-sn-glycero-3-phosphoethanolamine + CO2 [RHEA:20828]

Not placed at a step:
Other members. Genes: IQ17_03556 (A0A562L9B0)
